Pathway: Peroxisome - Methyloversatilis sp. RAC08
KEGG pathway metr04146
Organism: Methyloversatilis sp. RAC08 (Prokaryotes > Bacteria > Betaproteobacteria > Methyloversatilis)
Genes are placed on KEGG's reference pathway by orthology. The organism may not use every step.
Class: Cellular Processes > Transport and catabolism

Genes:
* BSY238_2193: hypothetical protein [K12261; EC 4.1.2.63]
* BSY238_2622: AMP-binding enzyme family protein [K01897; EC 6.2.1.3]
* BSY238_258: aminotransferase class-V family protein [K00830; EC 2.6.1.44, 2.6.1.45, 2.6.1.51]
* icd (BSY238_511): isocitrate dehydrogenase, NADP-dependent [K00031; EC 1.1.1.42]
* BSY238_1713: HMGL-like family protein [K01640; EC 4.1.3.4]
* BSY238_1152: catalase family protein [K03781; EC 1.11.1.6]
* BSY238_965: catalase family protein [K03781; EC 1.11.1.6]
* BSY238_3340: iron/manganese superoxide dismutase, alpha-hairpin domain protein [K04564; EC 1.15.1.1]
